Organism: Sphingomonas lacunae. Proteins placed by automatic annotation (unreviewed entries).

Sub-pathway: protein N(6)-(lipoyl)lysine from octanoyl-[acyl-carrier-protein]
Step 1 of 2: lipoyl(octanoyl) transferase (EC 2.3.1.181). Genes: lipB (GV829_08740, A0A6M4AV03)
  octanoyl-[ACP] + L-lysyl-[protein] = N(6)-octanoyl-L-lysyl-[protein] + holo-[ACP] + H(+) [RHEA:17665]
Step 2 of 2: lipoyl synthase (EC 2.8.1.8). Genes: lipA (GV829_12300, A0A6M4AXL2)
  [[Fe-S] cluster scaffold protein carrying a second [4Fe-4S](2+) cluster] + N(6)-octanoyl-L-lysyl-[protein] + 2 oxidized [2Fe-2S]-[ferredoxin] + 2 S-adenosyl-L-methionine + 4 H(+) = [[Fe-S] cluster scaffold protein] + N(6)-[(R)-dihydrolipoyl]-L-lysyl-[protein] + 4 Fe(3+) + 2 hydrogen sulfide + 2 5'-deoxyadenosine + 2 L-methionine + 2 reduced [2Fe-2S]-[ferredoxin] [RHEA:16585]

Pathway: protein lipoylation via endogenous pathway (protein modification) in Sphingomonas lacunae.
